MapMan bin: Redox homeostasis > thiol-based redox regulation > thioredoxin activities > F-type thioredoxin
Species: Brassica oleracea
Database: MapMan bin assignment (PLAZA 5.0)
Identifier: 10.4.3.1
Parent bin: Redox homeostasis > thiol-based redox regulation > thioredoxin activities

Genes assigned to this bin (3):
- BolC1t05881H
- BolC2t06751H
- BolC5t35070H
